AMP biosynthesis via salvage pathway in Belliella baltica DSM 15883

Class: Purine metabolism. Proteins placed by automatic annotation (unreviewed entries).

Sub-pathway: AMP from ADP
Step 1 of 1: adenylate kinase (EC 2.7.4.3). Genes: adk (Belba_0476, I3Z1L7)
  AMP + ATP = 2 ADP [RHEA:12973]
